N(7)-methylguanine-tRNA biosynthesis in Leifsonia naganoensis

Class: tRNA modification. Proteins placed by automatic annotation (unreviewed entries).

Member: tRNA (guanine(46)-N(7))-methyltransferase (EC 2.1.1.33). Genes: trmB (HNR14_000145, A0A853DNZ9)
  guanosine(46) in tRNA + S-adenosyl-L-methionine = N(7)-methylguanosine(46) in tRNA + S-adenosyl-L-homocysteine [RHEA:42708]
